Lipoprotein biosynthesis (diacylglyceryl transfer) in Idiomarina zobellii

Class: Protein modification. Proteins placed by automatic annotation (unreviewed entries).

Member: phosphatidylglycerol--prolipoprotein diacylglyceryl transferase (EC 2.5.1.145). Genes: lgt (AFK76_12000, A0A837N6I0)
  L-cysteinyl-[prolipoprotein] + a 1,2-diacyl-sn-glycero-3-phospho-(1'-sn-glycerol) = an S-1,2-diacyl-sn-glyceryl-L-cysteinyl-[prolipoprotein] + sn-glycerol 1-phosphate + H(+) [RHEA:56712]
